# Alanine, aspartate and glutamate metabolism - Tuanshanicoccus yangjingiae
KEGG pathway tya00250
Organism: Tuanshanicoccus yangjingiae (Prokaryotes > Bacteria > Bacilli > Tuanshanicoccus)
Projected from a reference pathway through KEGG orthologs, so not all of it need apply to this organism.
Only part of this genome's gene assignments is listed here.
Class: Metabolism > Amino acid metabolism

Reactions
* L-Glutamate <=> Ammonia + 2-Oxoglutarate. L-Glutamate + NADP+ + H2O <=> 2-Oxoglutarate + Ammonia + NADPH + H+ (R00248, EC 1.4.1.4). Catalysed by glutamate dehydrogenase (NADP+): gdhA (JDW14_07705).
* L-Glutamate => L-Glutamine. ATP + L-Glutamate + Ammonia <=> ADP + Orthophosphate + L-Glutamine (R00253, EC 6.3.1.2). Catalysed by glutamine synthetase: glnA (JDW14_00100).
* L-Glutamine => D-Glucosamine 6-phosphate. L-Glutamine + D-Fructose 6-phosphate <=> L-Glutamate + D-Glucosamine 6-phosphate (R00768, EC 2.6.1.16). Catalysed by glutamine---fructose-6-phosphate transaminase (isomerizing): glmS (JDW14_04375).
* N6-(1,2-Dicarboxyethyl)-AMP => Fumarate. N6-(1,2-Dicarboxyethyl)-AMP <=> Fumarate + AMP (R01083, EC 4.3.2.2). Catalysed by adenylosuccinate lyase: purB (JDW14_06260).
